mRNA Polyadenylation

Organism: Rattus norvegicus
Source: Reactome R-RNO-9770562; GO: co-transcriptional mRNA 3'-end processing, cleavage and polyadenylation pathway (GO:0180010)

Inferred computationally, by protein orthology, from the curated human pathway; names of forms and residue numbers follow that pathway's proteins.

Parent pathway: mRNA 3'-end processing

Evidence (PubMed): 19217410, 37013028, 30139799, 32527618, 20695905, 12471261, 11087630, 25301781, 34998928, 18288197, 27647534, 23306079, 11431479, 11287430, 24243805, 27677860, 10669729, 22244330, 31267064

Steps in order:

(1) NUDT21 dimerizes
2 NUDT21 → NUDT21 homodimer
Compartment: nucleoplasm
Where:
  NUDT21 homodimer = complex of 2 NUDT21
Evidence (PubMed): 36816917, 25906188, 20695905, 24814343, 21295486, 17098938, 29249356
Next: step 2

(2) Formation of the CF I complex
NUDT21 homodimer + 2 CPSF6,CPSF7 → CF I
Compartment: nucleoplasm
Where:
  CPSF6,CPSF7 = any of CPSF6-1, CPSF7
  CF I = complex of NUDT21 homodimer, 2 CPSF6,CPSF7
Evidence (PubMed): 15937220, 8626397, 20695905, 18158581, 14690600, 9659921, 21295486, 23187700
Next: step 4

(3) Formation of the CSTF complex
2 CSTF2,CSTF2T + 2 CSTF3 + 2 CSTF1 → CSTF hexamer
Compartment: nucleoplasm
Where:
  CSTF2,CSTF2T = any of CSTF2, CSTF2T
  CSTF hexamer = complex of 2 CSTF heterotrimer
  CSTF heterotrimer = complex of CSTF2,CSTF2T, CSTF3, CSTF1
Evidence (PubMed): 29673127, 17029590, 19887456, 24957598, 25460602, 23112178, 32816001, 25301781, 23948079, 12408968, 7935383, 21489638, 24149845, 27812195, 39305233, 19217410, 29186539, 20541591, 19284619, 28334977, 30257008, 26700942, 16467265, 25266659, 18077340, 26395459, 20463354, 10669729, 21080485, 33224017, 25409906, 28180311
Next: step 4

(4) Formation of the core cleavage and polyadenylation complex
SYMPK + CF I + CPSF + CSTF hexamer → Core CPA complex
Compartment: nucleoplasm
Where:
  CPSF = complex of CPSF4, CPSF2, CPSF1, Ghost homologue of WDR33, CPSF3:Zn2+, FIP1L1
  CPSF3:Zn2+ = complex of 2 Zn2+, CPSF3
  Core CPA complex = complex of SYMPK, CF I, CPSF, CSTF hexamer
Evidence (PubMed): 19217410, 31810758, 29074584
Next: step 5

(5) Core CPA complex binds capped pre-mRNA
Spliceosomal A complex (capped, methylated pre-mRNA) + Core CPA complex → Core CPA complex:Spliceosomal A complex (uncleaved pre-mRNA)
Compartment: nucleoplasm
Where:
  Spliceosomal A complex (capped, methylated pre-mRNA) = complex of Ghost homologue of RBM39, U2AF, SRRT, CDC40, capped, methylated pre-mRNP:CBC complex, RBM5, DNAJC8, SRRM2, U2 snRNP, A0A8I5ZKV9, Htatsf1, Ghost homologue of CCAR1, PRPF40A, Homologues of RBM25, DHX9, TCERG1, SUGP1, B1WC70, U1 snRNP
  U2AF = complex of U2AF1,U2AF1L4, A0A8I6A9Y1
  U2AF1,U2AF1L4 = any of U2AF1, U2af1l4
  capped, methylated pre-mRNP:CBC complex = complex of capped, methylated pre-mRNA:CBC Complex, Alternative Splicing Factors
  capped, methylated pre-mRNA:CBC Complex = complex of Ghost homologue of pre-mRNA, capped and methylated, Cap Binding Complex (CBC), RNA Polymerase II holoenzyme complex (hyperphosphorylated):TFIIF complex
  Cap Binding Complex (CBC) = complex of NCBP1, NCBP2
  RNA Polymerase II holoenzyme complex (hyperphosphorylated):TFIIF complex = complex of RNA Polymerase II holoenzyme complex (hyperphosphorylated), TFIIF
  RNA Polymerase II holoenzyme complex (hyperphosphorylated) = complex of Ghost homologue of POLR2K, POLR2E, POLR2B, POLR2C, POLR2I, A0A8I6A2X2, M0RBH0, POLR2J, POLR2G, POLR2H, POLR2F, phospho-Polr2a {O-phospho-L-serine at 1843, O-phospho-L-serine at 1847, O-phospho-L-serine at 1850, O-phospho-L-serine at 1857, O-phospho-L-serine at 1861, O-phospho-L-serine at 1864, O-phospho-L-serine at 1868, O-phospho-L-serine at 1871, O-phospho-L-serine at 1875, O-phospho-L-serine at 1878, O-phospho-L-serine at 1882, O-phospho-L-serine at 1889, O-phospho-L-serine at 1892, O-phospho-L-serine at 1896, O-phospho-L-serine at 1899, O-phospho-L-serine at 1906, O-phospho-L-serine at 1910, O-phospho-L-serine at 1913, O-phospho-L-serine at 1917, O-phospho-L-serine at 1920, O-phospho-L-serine at 1924, O-phospho-L-serine at 1927, O-phospho-L-serine at 1931, O-phospho-L-serine at 1934}
  TFIIF = complex of GTF2F1, GTF2F2
  Alternative Splicing Factors = any of FUS, PCBP1, PCBP2, PTBP1, RBMX, nonshuttling SRSFs, shuttling SRSFs, nonshuttling HNRNPs, shuttling HNRNPs, YBX1, TRA2B, RBM10
  nonshuttling SRSFs = any of SRSF11, SRSF2, SRSF5, SRSF9, SRSF12, Homologues of SRSF8
  Homologues of SRSF8 = any of Srsf19, Srsf2
  shuttling SRSFs = any of SRSF1, Homologues of SRSF3, SRSF7
  Homologues of SRSF3 = any of A0A8I5ZSN8, SRSF3
  nonshuttling HNRNPs = any of HNRNPC, HNRNPU
  shuttling HNRNPs = any of Hnrnpa1, Hnrnpa2b1, Hnrnpa3, HNRNPD, Hnrnph1, HNRNPF, Hnrnph2, HNRNPK, HNRNPL, D4A1W5, Homologues of HNRNPR
  Homologues of HNRNPR = any of Hnrnpr-ps2, HNRNPR
  U2 snRNP = complex of Ghost homologue of U2 snRNA, PUF60, PHF5A, U2SURP, Ghost homologue of SNRPB2, SF3B, SNRPA1, DHX15, CHERP, DDX46, SMNDC1, U2 Sm core complex, RBM17, SF3A
  SF3B = complex of DDX42, SF3B3, SF3B5, Ghost homologue of SF3B6, SF3B1, A0A8I6A8Y6, SF3B4
  U2 Sm core complex = complex of A0A8I5ZR44, SNRPF, SNRPG, Me2-R108,R112-SNRPB,SNRPN, Snrpepl2, 2xMe-SNRPD1 homologue B2RZB7, 2xMe-SNRPD3
  Me2-R108,R112-SNRPB,SNRPN = any of Me2-R108,R112-SNRPB, Me2-R108,R112-SNRPN
  Me2-R108,R112-SNRPB: with symmetric dimethyl-L-arginine at 108, symmetric dimethyl-L-arginine at 112
  Me2-R108,R112-SNRPN: with symmetric dimethyl-L-arginine at 108, symmetric dimethyl-L-arginine at 112
  2xMe-SNRPD1 homologue B2RZB7: with 2 x monomethylated residue
  2xMe-SNRPD3: with 2 x monomethylated residue
  SF3A = complex of SF3A2, SF3A1, SF3A3
  Homologues of RBM25 = any of Rbm25l1, RBM25
  U1 snRNP = complex of SNRPC, SNRNP70, Ghost homologue of U1 snRNA, SNRPA, snRNP Sm core complex
  snRNP Sm core complex = complex of A0A8I5ZR44, SNRPF, SNRPG, Snrpepl2, 2xMe-SNRPD1 homologue B2RZB7, 2xMe-SNRPD3, Me2-R108,R112-SNRPB
  Core CPA complex:Spliceosomal A complex (uncleaved pre-mRNA) = complex of Spliceosomal A complex (capped, methylated pre-mRNA), Core CPA complex
Evidence (PubMed): 23716637, 31462423, 40217094, 29186539, 31242075, 25403181, 25301780, 26891005, 30257008, 25906188, 33416026, 25301781, 21295486, 11585929, 37661812, 29208711, 33440169, 7935383, 24478330, 24149845, 29274231, 10669729, 39305233
Next: step 13

(6) PABPN1-stimulated PAPOL synthesizes polyA tail at proximal 3'UTR PAS
250 ATP + PABPN1 + Ub-K63-CPA:Spliceosomal A complex (pre-mRNA cleaved at proximal 3'UTR PAS) → 250 PPi + Ub-K63-CPA:PABPN1:Spliceosomal A complex (pre-mRNA polyadenylated at proximal 3'UTR PAS)
Compartment: nucleoplasm
Catalyst: Ub-K63-CPA:Spliceosomal A complex (pre-mRNA cleaved at proximal 3'UTR PAS), poly(A) RNA polymerase activity (active unit: PAPOLA, PAPOLG, TUT1) (EC 2.7.7.19)
Where:
  Ub-K63-CPA:Spliceosomal A complex (pre-mRNA cleaved at proximal 3'UTR PAS) = complex of Spliceosomal A complex (pre-mRNA cleaved at proximal 3'UTR PAS), Ub-K63-CPA complex
  Spliceosomal A complex (pre-mRNA cleaved at proximal 3'UTR PAS) = complex of Ghost homologue of RBM39, U2AF, SRRT, capped, methylated pre-mRNP:CBC complex (pre-mRNA cleaved at proximal 3'UTR PAS), CDC40, RBM5, DNAJC8, SRRM2, U2 snRNP, A0A8I5ZKV9, Htatsf1, Ghost homologue of CCAR1, PRPF40A, Homologues of RBM25, DHX9, TCERG1, SUGP1, B1WC70, U1 snRNP
  capped, methylated pre-mRNP:CBC complex (pre-mRNA cleaved at proximal 3'UTR PAS) = complex of Alternative Splicing Factors, capped, methylated pre-mRNA:CBC Complex (pre-mRNA cleaved at proximal 3'UTR PAS)
  capped, methylated pre-mRNA:CBC Complex (pre-mRNA cleaved at proximal 3'UTR PAS) = complex of Ghost homologue of pre-mRNA, capped and methylated, cleaved at proximal 3'UTR PAS, Cap Binding Complex (CBC), RNA Polymerase II holoenzyme complex (dephosphorylated on Ser5):TFIIF complex
  RNA Polymerase II holoenzyme complex (dephosphorylated on Ser5):TFIIF complex = complex of RNA Polymerase II holoenzyme complex (dephosphorylated on Ser5), TFIIF
  RNA Polymerase II holoenzyme complex (dephosphorylated on Ser5) = complex of Ghost homologue of POLR2K, phospho-Polr2a {O-phospho-L-serine at 1847, O-phospho-L-serine at 1861, O-phospho-L-serine at 1868, O-phospho-L-serine at 1875, O-phospho-L-serine at 1882, O-phospho-L-serine at 1889, O-phospho-L-serine at 1896, O-phospho-L-serine at 1910, O-phospho-L-serine at 1917, O-phospho-L-serine at 1924, O-phospho-L-serine at 1931}, POLR2E, POLR2B, POLR2C, POLR2I, A0A8I6A2X2, M0RBH0, POLR2J, POLR2G, POLR2H, POLR2F
  Ub-K63-CPA complex = complex of RBBP6, PP1:PPP1R10, CF II:ATP, PAPOLA, PAPOLG, TUT1, Ub-K63-Core CPA complex
  PP1:PPP1R10 = complex of Prr3, PPP1CA,(PPP1CB)
  PPP1CA,(PPP1CB) = any of PPP1CA, PPP1CB
  CF II:ATP = complex of PCF11, CLP1:ATP
  CLP1:ATP = complex of ATP, CLP1
  PAPOLA, PAPOLG, TUT1 = any of PAPOLA, PAPOLG, TUT1
  Ub-K63-Core CPA complex = complex of SYMPK, CF I, CSTF hexamer, Ub-K63-(NEW)CPSF
  Ub-K63-(NEW)CPSF = complex of CPSF4, CPSF2, Ub-K63-CPSF3:Zn2+, CPSF1, Ghost homologue of WDR33, FIP1L1
  Ub-K63-CPSF3:Zn2+ = complex of Ub-K63-CPSF3, 2 Zn2+
  Ub-K63-CPSF3: with ubiquitinylated lysine
  Ub-K63-CPA:PABPN1:Spliceosomal A complex (pre-mRNA polyadenylated at proximal 3'UTR PAS) = complex of Spliceosomal A complex (pre-mRNA polyadenylated at proximal 3'UTR PAS), PABPN1, Ub-K63-CPA complex
  Spliceosomal A complex (pre-mRNA polyadenylated at proximal 3'UTR PAS) = complex of Ghost homologue of RBM39, U2AF, SRRT, capped, methylated pre-mRNP:CBC complex (pre-mRNA polyadenylated at proximal 3'UTR PAS), CDC40, RBM5, DNAJC8, SRRM2, U2 snRNP, A0A8I5ZKV9, Htatsf1, Ghost homologue of CCAR1, PRPF40A, Homologues of RBM25, DHX9, TCERG1, SUGP1, B1WC70, U1 snRNP
  capped, methylated pre-mRNP:CBC complex (pre-mRNA polyadenylated at proximal 3'UTR PAS) = complex of capped, methylated pre-mRNA:CBC Complex (pre-mRNA polyadenylated at proximal 3'UTR PAS), Alternative Splicing Factors
  capped, methylated pre-mRNA:CBC Complex (pre-mRNA polyadenylated at proximal 3'UTR PAS) = complex of Cap Binding Complex (CBC), Ghost homologue of 3'-polyadenylated (proximal 3'UTR PAS), capped pre-mRNA, RNA Polymerase II holoenzyme complex (dephosphorylated on Ser5):TFIIF complex
Evidence (PubMed): 24076191, 1878970, 19217410, 31810758, 38538052, 33985920, 18288197, 23306079, 28096519, 7852352, 12853485, 28911096, 22244330, 30228199
Next: step 7

(7) CPA complex components dissociate from polyadenylated pre-mRNA (proximal 3'UTR PAS)
Ub-K63-CPA:PABPN1:Spliceosomal A complex (pre-mRNA polyadenylated at proximal 3'UTR PAS) → RBBP6 + Spliceosomal A complex (capped, methylated, polyadenylated pre-mRNA) + PP1:PPP1R10 + PABPN1 + CF II:ATP + PAPOLA, PAPOLG, TUT1 + Ub-K63-Core CPA complex
Compartment: nucleoplasm
Where:
  Spliceosomal A complex (capped, methylated, polyadenylated pre-mRNA) = complex of Ghost homologue of RBM39, U2AF, SRRT, capped, methylated, polyadenylated pre-mRNP:CBC complex, CDC40, RBM5, DNAJC8, SRRM2, U2 snRNP, A0A8I5ZKV9, Htatsf1, Ghost homologue of CCAR1, PRPF40A, Homologues of RBM25, DHX9, TCERG1, SUGP1, B1WC70, U1 snRNP
  capped, methylated, polyadenylated pre-mRNP:CBC complex = complex of capped, methylated, polyadenylated pre-mRNA:CBC Complex, Alternative Splicing Factors
  capped, methylated, polyadenylated pre-mRNA:CBC Complex = complex of Cap Binding Complex (CBC), RNA Polymerase II holoenzyme complex (hyperphosphorylated):TFIIF complex, 3'-polyadenylated, capped pre-mRNA
Evidence (PubMed): 2438129

(8) PABPN1-stimulated PAPOL synthesizes polyA tail at distal 3'UTR PAS
250 ATP + PABPN1 + Ub-K63-CPA:Spliceosomal A complex (pre-mRNA cleaved at distal 3'UTR PAS) → 250 PPi + Ub-K63-CPA:PABPN1:Spliceosomal A complex (pre-mRNA polyadenylated at distal 3'UTR PAS)
Compartment: nucleoplasm
Catalyst: Ub-K63-CPA:Spliceosomal A complex (pre-mRNA cleaved at distal 3'UTR PAS), poly(A) RNA polymerase activity (active unit: PAPOLA, PAPOLG, TUT1) (EC 2.7.7.19)
Where:
  Ub-K63-CPA:Spliceosomal A complex (pre-mRNA cleaved at distal 3'UTR PAS) = complex of Spliceosomal A complex (pre-mRNA cleaved at distal 3'UTR PAS), Ub-K63-CPA complex
  Spliceosomal A complex (pre-mRNA cleaved at distal 3'UTR PAS) = complex of Ghost homologue of RBM39, U2AF, SRRT, CDC40, RBM5, DNAJC8, SRRM2, U2 snRNP, A0A8I5ZKV9, Htatsf1, Ghost homologue of CCAR1, PRPF40A, Homologues of RBM25, DHX9, TCERG1, SUGP1, B1WC70, U1 snRNP, capped, methylated pre-mRNP:CBC complex (pre-mRNA cleaved at distal 3'UTR PAS)
  capped, methylated pre-mRNP:CBC complex (pre-mRNA cleaved at distal 3'UTR PAS) = complex of capped, methylated pre-mRNA:CBC Complex (pre-mRNA cleaved at distal 3'UTR PAS), Alternative Splicing Factors
  capped, methylated pre-mRNA:CBC Complex (pre-mRNA cleaved at distal 3'UTR PAS) = complex of Ghost homologue of pre-mRNA, capped and methylated, cleaved at distal 3'UTR PAS, Cap Binding Complex (CBC), RNA Polymerase II holoenzyme complex (dephosphorylated on Ser5):TFIIF complex
  Ub-K63-CPA:PABPN1:Spliceosomal A complex (pre-mRNA polyadenylated at distal 3'UTR PAS) = complex of PABPN1, Spliceosomal A complex (pre-mRNA polyadenylated at distal 3'UTR PAS), Ub-K63-CPA complex
  Spliceosomal A complex (pre-mRNA polyadenylated at distal 3'UTR PAS) = complex of Ghost homologue of RBM39, U2AF, SRRT, capped, methylated pre-mRNP:CBC complex (pre-mRNA polyadenylated at distal 3'UTR PAS), CDC40, RBM5, DNAJC8, SRRM2, U2 snRNP, A0A8I5ZKV9, Htatsf1, Ghost homologue of CCAR1, PRPF40A, Homologues of RBM25, DHX9, TCERG1, SUGP1, B1WC70, U1 snRNP
  capped, methylated pre-mRNP:CBC complex (pre-mRNA polyadenylated at distal 3'UTR PAS) = complex of capped, methylated pre-mRNA:CBC Complex (pre-mRNA polyadenylated at distal 3'UTR PAS), Alternative Splicing Factors
  capped, methylated pre-mRNA:CBC Complex (pre-mRNA polyadenylated at distal 3'UTR PAS) = complex of Cap Binding Complex (CBC), RNA Polymerase II holoenzyme complex (dephosphorylated on Ser5):TFIIF complex, Ghost homologue of 3'-polyadenylated (distal 3'UTR PAS), capped pre-mRNA
Evidence (PubMed): 24076191, 1878970, 19217410, 31810758, 38538052, 33985920, 30360761, 35013598, 18288197, 23306079, 28096519, 7852352, 12853485, 28911096, 22244330, 30228199
Next: step 9

(9) CPA complex components dissociate from polyadenylated pre-mRNA (distal 3'UTR PAS)
Ub-K63-CPA:PABPN1:Spliceosomal A complex (pre-mRNA polyadenylated at distal 3'UTR PAS) → RBBP6 + Spliceosomal A complex (capped, methylated, polyadenylated pre-mRNA) + PP1:PPP1R10 + PABPN1 + CF II:ATP + PAPOLA, PAPOLG, TUT1 + Ub-K63-Core CPA complex
Compartment: nucleoplasm
Evidence (PubMed): 2438129

(10) PABPN1-stimulated PAPOL synthesizes polyA tail at intronic PAS
250 ATP + PABPN1 + Ub-K63-CPA:Spliceosomal A complex (pre-mRNA cleaved at intronic PAS) → 250 PPi + Ub-K63-CPA:PABPN1:Spliceosomal A complex (pre-mRNA polyadenylated at intronic PAS)
Compartment: nucleoplasm
Catalyst: Ub-K63-CPA:Spliceosomal A complex (pre-mRNA cleaved at intronic PAS), poly(A) RNA polymerase activity (active unit: PAPOLA, PAPOLG, TUT1) (EC 2.7.7.19)
Where:
  Ub-K63-CPA:Spliceosomal A complex (pre-mRNA cleaved at intronic PAS) = complex of Spliceosomal A complex (pre-mRNA cleaved at intronal PAS), Ub-K63-CPA complex
  Spliceosomal A complex (pre-mRNA cleaved at intronal PAS) = complex of Ghost homologue of RBM39, U2AF, SRRT, CDC40, RBM5, DNAJC8, SRRM2, U2 snRNP, capped, methylated pre-mRNP:CBC complex (pre-mRNA cleaved at intronic PAS), A0A8I5ZKV9, Htatsf1, Ghost homologue of CCAR1, PRPF40A, Homologues of RBM25, DHX9, TCERG1, SUGP1, B1WC70, U1 snRNP
  capped, methylated pre-mRNP:CBC complex (pre-mRNA cleaved at intronic PAS) = complex of capped, methylated pre-mRNA:CBC Complex (pre-mRNA cleaved at intronic PAS), Alternative Splicing Factors
  capped, methylated pre-mRNA:CBC Complex (pre-mRNA cleaved at intronic PAS) = complex of Ghost homologue of pre-mRNA, capped and methylated, cleaved at intronic PAS, Cap Binding Complex (CBC), RNA Polymerase II holoenzyme complex (dephosphorylated on Ser5):TFIIF complex
  Ub-K63-CPA:PABPN1:Spliceosomal A complex (pre-mRNA polyadenylated at intronic PAS) = complex of PABPN1, Spliceosomal A complex (pre-mRNA polyadenylated at intronic PAS), Ub-K63-CPA complex
  Spliceosomal A complex (pre-mRNA polyadenylated at intronic PAS) = complex of Ghost homologue of RBM39, U2AF, SRRT, CDC40, RBM5, DNAJC8, SRRM2, U2 snRNP, A0A8I5ZKV9, Htatsf1, Ghost homologue of CCAR1, PRPF40A, Homologues of RBM25, DHX9, capped, methylated pre-mRNP:CBC complex (pre-mRNA polyadenylated at intronic PAS), TCERG1, SUGP1, B1WC70, U1 snRNP
  capped, methylated pre-mRNP:CBC complex (pre-mRNA polyadenylated at intronic PAS) = complex of capped, methylated pre-mRNA:CBC Complex (pre-mRNA polyadenylated at intronic PAS), Alternative Splicing Factors
  capped, methylated pre-mRNA:CBC Complex (pre-mRNA polyadenylated at intronic PAS) = complex of Cap Binding Complex (CBC), RNA Polymerase II holoenzyme complex (dephosphorylated on Ser5):TFIIF complex, Ghost homologue of 3'-polyadenylated (intronic PAS), capped pre-mRNA
Evidence (PubMed): 24076191, 1878970, 29712909, 19217410, 37260513, 31810758, 31242075, 38538052, 18288197, 8313473, 23306079, 28096519, 7852352, 12853485, 28911096, 22244330
Next: step 11

(11) CPA complex components dissociate from polyadenylated pre-mRNA (intronic PAS)
Ub-K63-CPA:PABPN1:Spliceosomal A complex (pre-mRNA polyadenylated at intronic PAS) → RBBP6 + Spliceosomal A complex (capped, methylated, polyadenylated pre-mRNA) + PP1:PPP1R10 + PABPN1 + CF II:ATP + PAPOLA, PAPOLG, TUT1 + Ub-K63-Core CPA complex
Compartment: nucleoplasm
Evidence (PubMed): 2438129

(12) Formation of the CF II complex
PCF11 + CLP1 → CF II
Compartment: nucleoplasm
Where:
  CF II = complex of PCF11, CLP1
Evidence (PubMed): 19217410, 30840896, 23474986, 15998810, 30139799, 11060040, 30819644, 17495927, 19217409
Next: step 13

(13) Recruitment of other CPA components to pre-mRNA-bound CPA core
RBBP6 + Core CPA complex:Spliceosomal A complex (uncleaved pre-mRNA) + PP1:PPP1R10 + ATP + CF II + PAPOLA, PAPOLG, TUT1 → CPA:Spliceosomal A complex (uncleaved pre-mRNA)
Compartment: nucleoplasm
Where:
  CPA:Spliceosomal A complex (uncleaved pre-mRNA) = complex of CPA complex, Spliceosomal A complex (capped, methylated pre-mRNA)
  CPA complex = complex of RBBP6, PP1:PPP1R10, CF II:ATP, PAPOLA, PAPOLG, TUT1, Core CPA complex
Evidence (PubMed): 24076191, 19217410, 11149954, 25319826, 30139799, 40103229, 35177537, 39798570, 12049745, 18288197, 23306079, 15998810, 16387654, 28911096, 35177536, 22244330
Next: step 14

(14) PP1 dephosphorylates RNA Pol II
13 H2O + CPA:Spliceosomal A complex (uncleaved pre-mRNA) → 13 Pi + CPA:Spliceosomal A complex (uncleaved pre-mRNA, RNA Pol II Ser5 dephosphorylated)
Compartment: nucleoplasm
Catalyst: CPA:Spliceosomal A complex (uncleaved pre-mRNA), protein serine/threonine phosphatase activity (active unit: PP1:PPP1R10) (EC 3.1.3.16)
Where:
  CPA:Spliceosomal A complex (uncleaved pre-mRNA, RNA Pol II Ser5 dephosphorylated) = complex of CPA complex, Spliceosomal A complex (RNA Pol II Ser5 dephosphorylated)
  Spliceosomal A complex (RNA Pol II Ser5 dephosphorylated) = complex of Ghost homologue of RBM39, U2AF, SRRT, CDC40, RBM5, DNAJC8, SRRM2, U2 snRNP, capped, methylated pre-mRNP:CBC complex (RNA Pol II Ser5 dephosphorylated), A0A8I5ZKV9, Htatsf1, Ghost homologue of CCAR1, PRPF40A, Homologues of RBM25, DHX9, TCERG1, SUGP1, B1WC70, U1 snRNP
  capped, methylated pre-mRNP:CBC complex (RNA Pol II Ser5 dephosphorylated) = complex of Alternative Splicing Factors, capped, methylated pre-mRNA:CBC Complex (RNA Pol II dephosphorylated on Ser5)
  capped, methylated pre-mRNA:CBC Complex (RNA Pol II dephosphorylated on Ser5) = complex of Ghost homologue of pre-mRNA, capped and methylated, Cap Binding Complex (CBC), RNA Polymerase II holoenzyme complex (dephosphorylated on Ser5):TFIIF complex
Evidence (PubMed): 40244850, 12185079, 20516061, 31677974, 24204300
Next: step 15

(15) RBBP6 activates CPSF complex
CPA:Spliceosomal A complex (uncleaved pre-mRNA, RNA Pol II Ser5 dephosphorylated) + K63-Ub → Ub-K63-CPA:Spliceosomal A complex (uncleaved pre-mRNA, RNA Pol II Ser2 dephosphorylated)
Compartment: nucleoplasm
Catalyst: CPA:Spliceosomal A complex (uncleaved pre-mRNA, RNA Pol II Ser5 dephosphorylated), ubiquitin-protein transferase activity (active unit: RBBP6) (EC 6.3.2.19)
Where:
  K63-Ub = any of Ub-63-RPS27A(1-76) (Uba52), Ub-63-UBA52(1-76) (Ubc), Ub-63-UBB(1-76), Ub-63-UBC(1-76) (Rps27a)
  Ub-63-RPS27A(1-76) (Uba52): with ubiquitinylated lysine at 63
  Ub-63-UBA52(1-76) (Ubc): with ubiquitinylated lysine at 63
  Ub-63-UBB(1-76): with ubiquitinylated lysine at 63
  Ub-63-UBC(1-76) (Rps27a): with ubiquitinylated lysine at 63
  Ub-K63-CPA:Spliceosomal A complex (uncleaved pre-mRNA, RNA Pol II Ser2 dephosphorylated) = complex of Spliceosomal A complex (RNA Pol II Ser5 dephosphorylated), Ub-K63-CPA complex
Evidence (PubMed): 38503731, 17923699, 35177536, 35177537

Genes (120): A0A8I5ZKV9, A0A8I5ZR44, A0A8I5ZSN8, A0A8I6A2X2, A0A8I6A8Y6, A0A8I6A9Y1, B1WC70, B2RZB7, Cdc40, Cherp, Clp1, Cpsf1, Cpsf2, Cpsf3, Cpsf4, Cpsf6, Cpsf7, Cstf1, Cstf2, Cstf2t, Cstf3, D4A1W5, Ddx42, Ddx46, Dhx15, Dhx9, Dnajc8, Fip1l1, Fus, Gtf2f1, Gtf2f2, Hnrnpa1, Hnrnpa2b1, Hnrnpa3, Hnrnpc, Hnrnpd, Hnrnpf, Hnrnph1, Hnrnph2, Hnrnpk, Hnrnpl, Hnrnpr, Hnrnpr-ps2, Hnrnpu, Htatsf1, M0RBH0, Ncbp1, Ncbp2, Nudt21, Pabpn1, Papola, Papolg, Pcbp1, Pcbp2, Pcf11, Phf5a, Polr2a, Polr2b, Polr2c, Polr2e, Polr2f, Polr2g, Polr2h, Polr2i, Polr2j, Ppp1ca, Ppp1cb, Prpf40a, Prr3, Ptbp1, Puf60, Rbbp6, Rbm10, Rbm17, Rbm25, Rbm25l1, Rbm5, Rbmx, Rps27a, Sf3a1, Sf3a2, Sf3a3, Sf3b1, Sf3b3, Sf3b4, Sf3b5, Smndc1, Snrnp70, Snrpa, Snrpa1, Snrpb, Snrpc, Snrpd3, Snrpepl2, Snrpf, Snrpg, Snrpn, Srrm2, Srrt, Srsf1, Srsf11, Srsf12, Srsf19, Srsf2, Srsf3, Srsf5, Srsf7, Srsf9, Sugp1, Sympk, Tcerg1, Tra2b, Tut1, U2af1, U2af1l4, U2surp, Uba52, Ubb, Ubc, Ybx1